A KEGG organism pathway
Organism: Sus scrofa (pig) (Eukaryotes > Animals > Mammals > Artiodactyla)
Projected from a reference pathway through KEGG orthologs, so not all of it need apply to this organism.

## Reactions
  Naphthalene => (1S,2R)-Naphthalene 1,2-oxide + (1R,2S)-Naphthalene 1,2-oxide. Naphthalene + NADPH + Oxygen + H+ <=> (1R,2S)-Naphthalene 1,2-oxide + NADP+ + H2O (R07000, EC 1.14.14.1, 1.14.14.-). Catalysed by cytochrome P450 family 1 subfamily A1: CYP1A1 (403103); cytochrome P450 family 1 subfamily A2: CYP1A2 (100152910); cytochrome P450 family 2 subfamily E1: CYP2E1 (403216); cytochrome P450 family 2 subfamily F: CYP2F1 (100523190); cytochrome P450 family 2 subfamily S1: CYP2S1 (106510546).
  (1R,2S)-Naphthalene 1,2-oxide => (1R)-Hydroxy-(2R)-glutathionyl-1,2-dihydronaphthalene. (1R,2S)-Naphthalene 1,2-oxide + Glutathione <=> (1R)-Hydroxy-(2R)-glutathionyl-1,2-dihydronaphthalene (R07002, EC 2.5.1.18). Catalysed by glutathione S-transferase: GSTT4 (100151901), GSTO2 (100152209), GSTA4 (100152951), 100153094, 100510917, GSTM3 (100514231), 100526118, MGST2 (100622296), 106510200, 110260348, 110260350, GSTO1 (397117), MGST1 (397567), GSTA1 (397682), MGST3 (733607), 780435; prostaglandin-H2 D-isomerase / glutathione transferase: HPGDS (100623584); glutathione S-transferase kappa 1: GSTK1 (100521480); glutathione S-transferase P: 100739163, 100739508.
  (1R,2S)-Naphthalene 1,2-oxide => 1,2-Dihydronaphthalene-1,2-diol. (1R,2S)-Naphthalene 1,2-oxide + H2O <=> 1,2-Dihydronaphthalene-1,2-diol (R07013, EC 3.3.2.9). Catalysed by microsomal epoxide hydrolase: EPHX1 (397639).
  1,2-Dihydronaphthalene-1,2-diol => Naphthalene-1,2-diol. 1,2-Dihydronaphthalene-1,2-diol + NADP+ <=> Naphthalene-1,2-diol + NADPH + H+ (R07015, EC 1.3.1.20). Catalysed by dihydrodiol dehydrogenase / D-xylose 1-dehydrogenase (NADP): DHDH (397337).
  (1S,2R)-Naphthalene 1,2-oxide => (1R)-Glutathionyl-(2R)-hydroxy-1,2-dihydronaphthalene. (1S,2R)-Naphthalene 1,2-oxide + Glutathione <=> (1R)-Glutathionyl-(2R)-hydroxy-1,2-dihydronaphthalene (R07003, EC 2.5.1.18). Catalysed by glutathione S-transferase: GSTT4, GSTO2, GSTA4, 100153094, 100510917, GSTM3, 100526118, MGST2, 106510200, 110260348, 110260350, GSTO1, MGST1, GSTA1, MGST3, 780435; prostaglandin-H2 D-isomerase / glutathione transferase: HPGDS; glutathione S-transferase kappa 1: GSTK1; glutathione S-transferase P: 100739163, 100739508.
  (1S,2R)-Naphthalene 1,2-oxide => (1S)-Hydroxy-(2S)-glutathionyl-1,2-dihydronaphthalene. (1S,2R)-Naphthalene 1,2-oxide + Glutathione <=> (1S)-Hydroxy-(2S)-glutathionyl-1,2-dihydronaphthalene (R07004, EC 2.5.1.18). Catalysed by glutathione S-transferase: GSTT4, GSTO2, GSTA4, 100153094, 100510917, GSTM3, 100526118, MGST2, 106510200, 110260348, 110260350, GSTO1, MGST1, GSTA1, MGST3, 780435; prostaglandin-H2 D-isomerase / glutathione transferase: HPGDS; glutathione S-transferase kappa 1: GSTK1; glutathione S-transferase P: 100739163, 100739508.
  (1S,2R)-Naphthalene 1,2-oxide => 1,2-Dihydronaphthalene-1,2-diol. (1S,2R)-Naphthalene 1,2-oxide + H2O <=> 1,2-Dihydronaphthalene-1,2-diol (R07014, EC 3.3.2.9). Catalysed by microsomal epoxide hydrolase: EPHX1.
  Naphthalene => (1S,2R)-Naphthalene 1,2-oxide + (1R,2S)-Naphthalene 1,2-oxide. Naphthalene + NADPH + Oxygen + H+ <=> (1S,2R)-Naphthalene 1,2-oxide + NADP+ + H2O (R07001, EC 1.14.14.1, 1.14.14.-). Catalysed by cytochrome P450 family 1 subfamily A1: CYP1A1; cytochrome P450 family 1 subfamily A2: CYP1A2; cytochrome P450 family 2 subfamily E1: CYP2E1; cytochrome P450 family 2 subfamily F: CYP2F1; cytochrome P450 family 2 subfamily S1: CYP2S1.
  1-Nitronaphthalene => 1-Nitronaphthalene-5,6-oxide + 1-Nitronaphthalene-7,8-oxide. 1-Nitronaphthalene + NADPH + Oxygen + H+ <=> 1-Nitronaphthalene-7,8-oxide + NADP+ + H2O (R07021, EC 1.14.14.1, 1.14.14.-). Catalysed by cytochrome P450 family 1 subfamily A1: CYP1A1; cytochrome P450 family 1 subfamily A2: CYP1A2; cytochrome P450 family 2 subfamily E1: CYP2E1.
  1-Nitronaphthalene-7,8-oxide => 1-Nitro-7-hydroxy-8-glutathionyl-7,8-dihydronaphthalene. 1-Nitronaphthalene-7,8-oxide + Glutathione <=> 1-Nitro-7-hydroxy-8-glutathionyl-7,8-dihydronaphthalene (R07023, EC 2.5.1.18). Catalysed by glutathione S-transferase: GSTT4, GSTO2, GSTA4, 100153094, 100510917, GSTM3, 100526118, MGST2, 106510200, 110260348, 110260350, GSTO1, MGST1, GSTA1, MGST3, 780435; prostaglandin-H2 D-isomerase / glutathione transferase: HPGDS; glutathione S-transferase kappa 1: GSTK1; glutathione S-transferase P: 100739163, 100739508.
  1-Nitronaphthalene-7,8-oxide => 1-Nitro-7-glutathionyl-8-hydroxy-7,8-dihydronaphthalene. 1-Nitronaphthalene-7,8-oxide + Glutathione <=> 1-Nitro-7-glutathionyl-8-hydroxy-7,8-dihydronaphthalene (R07024, EC 2.5.1.18). Catalysed by glutathione S-transferase: GSTT4, GSTO2, GSTA4, 100153094, 100510917, GSTM3, 100526118, MGST2, 106510200, 110260348, 110260350, GSTO1, MGST1, GSTA1, MGST3, 780435; prostaglandin-H2 D-isomerase / glutathione transferase: HPGDS; glutathione S-transferase kappa 1: GSTK1; glutathione S-transferase P: 100739163, 100739508.
  1-Nitronaphthalene-5,6-oxide => 1-Nitro-5-hydroxy-6-glutathionyl-5,6-dihydronaphthalene. 1-Nitronaphthalene-5,6-oxide + Glutathione <=> 1-Nitro-5-hydroxy-6-glutathionyl-5,6-dihydronaphthalene (R07025, EC 2.5.1.18). Catalysed by glutathione S-transferase: GSTT4, GSTO2, GSTA4, 100153094, 100510917, GSTM3, 100526118, MGST2, 106510200, 110260348, 110260350, GSTO1, MGST1, GSTA1, MGST3, 780435; prostaglandin-H2 D-isomerase / glutathione transferase: HPGDS; glutathione S-transferase kappa 1: GSTK1; glutathione S-transferase P: 100739163, 100739508.
  1-Nitronaphthalene-5,6-oxide => 1-Nitro-5-glutathionyl-6-hydroxy-5,6-dihydronaphthalene. 1-Nitronaphthalene-5,6-oxide + Glutathione <=> 1-Nitro-5-glutathionyl-6-hydroxy-5,6-dihydronaphthalene (R07026, EC 2.5.1.18). Catalysed by glutathione S-transferase: GSTT4, GSTO2, GSTA4, 100153094, 100510917, GSTM3, 100526118, MGST2, 106510200, 110260348, 110260350, GSTO1, MGST1, GSTA1, MGST3, 780435; prostaglandin-H2 D-isomerase / glutathione transferase: HPGDS; glutathione S-transferase kappa 1: GSTK1; glutathione S-transferase P: 100739163, 100739508.
  1-Nitronaphthalene-5,6-oxide => 1-Nitro-5,6-dihydroxy-dihydronaphthalene. 1-Nitronaphthalene-5,6-oxide + H2O <=> 1-Nitro-5,6-dihydroxy-dihydronaphthalene (R07027, EC 3.3.2.9). Catalysed by microsomal epoxide hydrolase: EPHX1.
  1-Nitronaphthalene => 1-Nitronaphthalene-5,6-oxide + 1-Nitronaphthalene-7,8-oxide. 1-Nitronaphthalene + NADPH + Oxygen + H+ <=> 1-Nitronaphthalene-5,6-oxide + NADP+ + H2O (R07022, EC 1.14.14.1, 1.14.14.-). Catalysed by cytochrome P450 family 1 subfamily A1: CYP1A1; cytochrome P450 family 1 subfamily A2: CYP1A2; cytochrome P450 family 2 subfamily E1: CYP2E1.
  Bromobenzene => Bromobenzene-3,4-oxide. Bromobenzene + NADPH + Oxygen + H+ <=> Bromobenzene-3,4-oxide + NADP+ + H2O (R07066, EC 1.14.14.-). Catalysed by cytochrome P450 family 2 subfamily E1: CYP2E1.
  Bromobenzene-3,4-oxide => 3,4-Dihydro-3-hydroxy-4-S-glutathionyl bromobenzene. Bromobenzene-3,4-oxide + Glutathione <=> 3,4-Dihydro-3-hydroxy-4-S-glutathionyl bromobenzene (R07069, EC 2.5.1.18). Catalysed by glutathione S-transferase: GSTT4, GSTO2, GSTA4, 100153094, 100510917, GSTM3, 100526118, MGST2, 106510200, 110260348, 110260350, GSTO1, MGST1, GSTA1, MGST3, 780435; prostaglandin-H2 D-isomerase / glutathione transferase: HPGDS; glutathione S-transferase kappa 1: GSTK1; glutathione S-transferase P: 100739163, 100739508.
  Bromobenzene-3,4-oxide => Bromobenzene-3,4-dihydrodiol. Bromobenzene-3,4-oxide + H2O <=> Bromobenzene-3,4-dihydrodiol (R07071, EC 3.3.2.9). Catalysed by microsomal epoxide hydrolase: EPHX1.
  4-Bromophenol => 4-Bromophenol-2,3-epoxide. 4-Bromophenol + NADPH + Oxygen + H+ <=> 4-Bromophenol-2,3-epoxide + NADP+ + H2O (R07075, EC 1.14.14.-). Catalysed by cytochrome P450 family 2 subfamily E1: CYP2E1.
  Bromobenzene => Bromobenzene-2,3-oxide. Bromobenzene + NADPH + Oxygen + H+ <=> Bromobenzene-2,3-oxide + NADP+ + H2O (R07068, EC 1.14.14.-). Catalysed by cytochrome P450 family 2 subfamily E1: CYP2E1.
  Bromobenzene-2,3-oxide => 2,3-Dihydro-2-S-glutathionyl-3-hydroxy bromobenzene. Bromobenzene-2,3-oxide + Glutathione <=> 2,3-Dihydro-2-S-glutathionyl-3-hydroxy bromobenzene (R07070, EC 2.5.1.18). Catalysed by glutathione S-transferase: GSTT4, GSTO2, GSTA4, 100153094, 100510917, GSTM3, 100526118, MGST2, 106510200, 110260348, 110260350, GSTO1, MGST1, GSTA1, MGST3, 780435; prostaglandin-H2 D-isomerase / glutathione transferase: HPGDS; glutathione S-transferase kappa 1: GSTK1; glutathione S-transferase P: 100739163, 100739508.
  Bromobenzene-2,3-oxide => Bromobenzene-2,3-dihydrodiol. Bromobenzene-2,3-oxide + H2O <=> Bromobenzene-2,3-dihydrodiol (R07072, EC 3.3.2.9). Catalysed by microsomal epoxide hydrolase: EPHX1.
  Benzo[a]pyrene => Benzo[a]pyrene-4,5-oxide + Benzo[a]pyrene-9,10-oxide + Benzo[a]pyrene-7,8-oxide. Benzo[a]pyrene + NADPH + Oxygen + H+ <=> Benzo[a]pyrene-9,10-oxide + NADP+ + H2O (R07079, EC 1.14.14.1). Catalysed by cytochrome P450 family 1 subfamily A1: CYP1A1; cytochrome P450 family 1 subfamily B1: CYP1B1 (100625479).
  Benzo[a]pyrene-7,8-oxide => Benzo[a]pyrene-7,8-dihydrodiol. Benzo[a]pyrene-7,8-oxide + H2O <=> Benzo[a]pyrene-7,8-dihydrodiol (R07082, EC 3.3.2.9). Catalysed by microsomal epoxide hydrolase: EPHX1.
  Benzo[a]pyrene-7,8-dihydrodiol => 7,8-Dihydro-7-hydroxy-8-S-glutathionyl-benzo[a]pyrene. Benzo[a]pyrene-7,8-dihydrodiol + Glutathione <=> 7,8-Dihydro-7-hydroxy-8-S-glutathionyl-benzo[a]pyrene + H2O (R07084, EC 2.5.1.18). Catalysed by glutathione S-transferase: GSTT4, GSTO2, GSTA4, 100153094, 100510917, GSTM3, 100526118, MGST2, 106510200, 110260348, 110260350, GSTO1, MGST1, GSTA1, MGST3, 780435; prostaglandin-H2 D-isomerase / glutathione transferase: HPGDS; glutathione S-transferase kappa 1: GSTK1; glutathione S-transferase P: 100739163, 100739508.
  Benzo[a]pyrene-7,8-dihydrodiol => Benzo[a]pyrene-7,8-dihydrodiol-9,10-oxide. Benzo[a]pyrene-7,8-dihydrodiol + NADPH + Oxygen + H+ <=> Benzo[a]pyrene-7,8-dihydrodiol-9,10-oxide + NADP+ + H2O (R07085, EC 1.14.14.1). Catalysed by cytochrome P450 family 1 subfamily A1: CYP1A1; cytochrome P450 family 1 subfamily B1: CYP1B1.
  9-Hydroxybenzo[a]pyrene => 9-Hydroxybenzo[a]pyrene-4,5-oxide. 9-Hydroxybenzo[a]pyrene + NADPH + Oxygen + H+ <=> 9-Hydroxybenzo[a]pyrene-4,5-oxide + NADP+ + H2O (R07087, EC 1.14.14.1). Catalysed by cytochrome P450 family 1 subfamily A1: CYP1A1; cytochrome P450 family 1 subfamily B1: CYP1B1.
  Benzo[a]pyrene-4,5-oxide => 4,5-Dihydro-4-hydroxy-5-S-glutathionyl-benzo[a]pyrene. Benzo[a]pyrene-4,5-oxide + Glutathione <=> 4,5-Dihydro-4-hydroxy-5-S-glutathionyl-benzo[a]pyrene (R07083, EC 2.5.1.18). Catalysed by glutathione S-transferase: GSTT4, GSTO2, GSTA4, 100153094, 100510917, GSTM3, 100526118, MGST2, 106510200, 110260348, 110260350, GSTO1, MGST1, GSTA1, MGST3, 780435; prostaglandin-H2 D-isomerase / glutathione transferase: HPGDS; glutathione S-transferase kappa 1: GSTK1; glutathione S-transferase P: 100739163, 100739508.
  Benzo[a]pyrene => Benzo[a]pyrene-4,5-oxide + Benzo[a]pyrene-9,10-oxide + Benzo[a]pyrene-7,8-oxide. Benzo[a]pyrene + NADPH + Oxygen + H+ <=> Benzo[a]pyrene-7,8-oxide + NADP+ + H2O (R07080, EC 1.14.14.1). Catalysed by cytochrome P450 family 1 subfamily A1: CYP1A1; cytochrome P450 family 1 subfamily B1: CYP1B1.
  Benzo[a]pyrene => Benzo[a]pyrene-4,5-oxide + Benzo[a]pyrene-9,10-oxide + Benzo[a]pyrene-7,8-oxide. Benzo[a]pyrene + NADPH + Oxygen + H+ <=> Benzo[a]pyrene-4,5-oxide + NADP+ + H2O (R07081, EC 1.14.14.1). Catalysed by cytochrome P450 family 1 subfamily A1: CYP1A1; cytochrome P450 family 1 subfamily B1: CYP1B1.
  1,1-Dichloroethylene => 2,2-Dichloroacetaldehyde. 1,1-Dichloroethylene + NADPH + Oxygen + H+ <=> 2,2-Dichloroacetaldehyde + NADP+ + H2O (R07088, EC 1.14.14.-). Catalysed by cytochrome P450 family 2 subfamily E1: CYP2E1.
  2,2-Dichloroacetaldehyde => S-(2,2-Dichloro-1-hydroxy)ethyl glutathione. 2,2-Dichloroacetaldehyde + Glutathione <=> S-(2,2-Dichloro-1-hydroxy)ethyl glutathione (R07091, EC 2.5.1.18). Catalysed by glutathione S-transferase: GSTT4, GSTO2, GSTA4, 100153094, 100510917, GSTM3, 100526118, MGST2, 106510200, 110260348, 110260350, GSTO1, MGST1, GSTA1, MGST3, 780435; prostaglandin-H2 D-isomerase / glutathione transferase: HPGDS; glutathione S-transferase kappa 1: GSTK1; glutathione S-transferase P: 100739163, 100739508.
  1,1-Dichloroethylene => 1,1-Dichloroethylene epoxide. 1,1-Dichloroethylene + NADPH + Oxygen + H+ <=> 1,1-Dichloroethylene epoxide + NADP+ + H2O (R07089, EC 1.14.14.-). Catalysed by cytochrome P450 family 2 subfamily E1: CYP2E1.
  1,1-Dichloroethylene epoxide => 2-(S-Glutathionyl)acetyl chloride. 1,1-Dichloroethylene epoxide + Glutathione <=> 2-(S-Glutathionyl)acetyl chloride + Hydrochloric acid (R07092, EC 2.5.1.18). Catalysed by glutathione S-transferase: GSTT4, GSTO2, GSTA4, 100153094, 100510917, GSTM3, 100526118, MGST2, 106510200, 110260348, 110260350, GSTO1, MGST1, GSTA1, MGST3, 780435; prostaglandin-H2 D-isomerase / glutathione transferase: HPGDS; glutathione S-transferase kappa 1: GSTK1; glutathione S-transferase P: 100739163, 100739508.
  2-(S-Glutathionyl)acetyl chloride => 2-(S-Glutathionyl)acetyl glutathione. 2-(S-Glutathionyl)acetyl chloride + Glutathione <=> 2-(S-Glutathionyl)acetyl glutathione + Hydrochloric acid (R07094, EC 2.5.1.18). Catalysed by glutathione S-transferase: GSTT4, GSTO2, GSTA4, 100153094, 100510917, GSTM3, 100526118, MGST2, 106510200, 110260348, 110260350, GSTO1, MGST1, GSTA1, MGST3, 780435; prostaglandin-H2 D-isomerase / glutathione transferase: HPGDS; glutathione S-transferase kappa 1: GSTK1; glutathione S-transferase P: 100739163, 100739508.
  1,1-Dichloroethylene => Chloroacetyl chloride. 1,1-Dichloroethylene + NADPH + Oxygen + H+ <=> Chloroacetyl chloride + NADP+ + H2O (R07090, EC 1.14.14.-). Catalysed by cytochrome P450 family 2 subfamily E1: CYP2E1.
  Chloroacetyl chloride => S-(2-Chloroacetyl)glutathione. Chloroacetyl chloride + Glutathione <=> S-(2-Chloroacetyl)glutathione + Hydrochloric acid (R07093, EC 2.5.1.18). Catalysed by glutathione S-transferase: GSTT4, GSTO2, GSTA4, 100153094, 100510917, GSTM3, 100526118, MGST2, 106510200, 110260348, 110260350, GSTO1, MGST1, GSTA1, MGST3, 780435; prostaglandin-H2 D-isomerase / glutathione transferase: HPGDS; glutathione S-transferase kappa 1: GSTK1; glutathione S-transferase P: 100739163, 100739508.
  Trichloroethene => TCE epoxide. Trichloroethene + NADPH + Oxygen + H+ <=> TCE epoxide + NADP+ + H2O (R07098, EC 1.14.14.1, 1.14.14.-). Catalysed by cytochrome P450 family 1 subfamily A1: CYP1A1; cytochrome P450 family 1 subfamily A2: CYP1A2; cytochrome P450 family 2 subfamily E1: CYP2E1.
  Trichloroethene <=> Chloral. Trichloroethene + NADPH + Oxygen + H+ <=> Chloral + NADP+ + H2O (R07099, EC 1.14.14.1, 1.14.14.-). Catalysed by cytochrome P450 family 1 subfamily A1: CYP1A1; cytochrome P450 family 1 subfamily A2: CYP1A2; cytochrome P450 family 2 subfamily E1: CYP2E1.
  Chloral hydrate => Trichloroacetate. Chloral hydrate + NAD+ <=> Trichloroacetate + NADH + H+ (R07104, EC 1.2.1.5). Catalysed by aldehyde dehydrogenase (NAD(P)+): ALDH3B2 (100522421), ALDH3A1 (100526075), ALDH3B1 (100739347).
  Chloral hydrate => Trichloroethanol. Chloral hydrate + NADH + H+ <=> Trichloroethanol + NAD+ + H2O (R07105, EC 1.1.1.1). Catalysed by S-(hydroxymethyl)glutathione dehydrogenase / alcohol dehydrogenase: ADH5 (100513555); alcohol dehydrogenase 1/7: ADH1C (100512615), 100512795; alcohol dehydrogenase 4: ADH4 (100513366).
  Trichloroethanol <=> Trichloroethanol glucuronide. Trichloroethanol + UDP-glucuronate <=> Trichloroethanol glucuronide + UDP (R07106, EC 2.4.1.17). Catalysed by glucuronosyltransferase: UGT1A6 (100152603), UGT2B31 (100514063), 100515222, 100515394, 100515741, 100516628, 100623255, 100623504, 100624700, 100624788, 100624891, 110262116.
  Trichloroethanol => Trichloroacetate. Trichloroethanol + 2 NADPH + 2 Oxygen + 2 H+ <=> Trichloroacetate + 2 NADP+ + 3 H2O (R07107, EC 1.14.14.-). Catalysed by cytochrome P450 family 2 subfamily E1: CYP2E1.
  Trichloroethene => S-(1,2-Dichlorovinyl)glutathione. Trichloroethene + Glutathione <=> S-(1,2-Dichlorovinyl)glutathione + Hydrochloric acid (R07100, EC 2.5.1.18). Catalysed by glutathione S-transferase: GSTT4, GSTO2, GSTA4, 100153094, 100510917, GSTM3, 100526118, MGST2, 106510200, 110260348, 110260350, GSTO1, MGST1, GSTA1, MGST3, 780435; prostaglandin-H2 D-isomerase / glutathione transferase: HPGDS; glutathione S-transferase kappa 1: GSTK1; glutathione S-transferase P: 100739163, 100739508.
  1,2-Dibromoethane => 2-Bromoacetaldehyde. 1,2-Dibromoethane + NADPH + Oxygen + H+ <=> 2-Bromoacetaldehyde + NADP+ + H2O + Hydrobromic acid (R07112, EC 1.14.14.-). Catalysed by cytochrome P450 family 2 subfamily E1: CYP2E1.
  2-Bromoacetaldehyde => S-(Formylmethyl)glutathione. 2-Bromoacetaldehyde + Glutathione <=> S-(Formylmethyl)glutathione + Hydrobromic acid (R07116, EC 2.5.1.18). Catalysed by glutathione S-transferase: GSTT4, GSTO2, GSTA4, 100153094, 100510917, GSTM3, 100526118, MGST2, 106510200, 110260348, 110260350, GSTO1, MGST1, GSTA1, MGST3, 780435; prostaglandin-H2 D-isomerase / glutathione transferase: HPGDS; glutathione S-transferase kappa 1: GSTK1; glutathione S-transferase P: 100739163, 100739508.
  1,2-Dibromoethane => Glutathione episulfonium ion. 1,2-Dibromoethane + Glutathione + H+ <=> Glutathione episulfonium ion + 2 Hydrobromic acid (R07113, EC 2.5.1.18). Catalysed by glutathione S-transferase: GSTT4, GSTO2, GSTA4, 100153094, 100510917, GSTM3, 100526118, MGST2, 106510200, 110260348, 110260350, GSTO1, MGST1, GSTA1, MGST3, 780435; prostaglandin-H2 D-isomerase / glutathione transferase: HPGDS; glutathione S-transferase kappa 1: GSTK1; glutathione S-transferase P: 100739163, 100739508.
  Aflatoxin B1 => Aflatoxin M1. Aflatoxin B1 + Oxygen + NADPH + H+ <=> Aflatoxin M1 + H2O + NADP+ (R09405, EC 1.14.14.1). Catalysed by cytochrome P450 family 1 subfamily A2: CYP1A2.
  Aflatoxin B1 => Aflatoxin B1-endo-8,9-epoxide. Aflatoxin B1 + Oxygen + NADPH + H+ <=> Aflatoxin B1-endo-8,9-epoxide + H2O + NADP+ (R09407, EC 1.14.14.1). Catalysed by cytochrome P450 family 1 subfamily A2: CYP1A2.
  Aflatoxin B1 => Aflatoxin B1-exo-8,9-epoxide. Aflatoxin B1 + Oxygen + NADPH + H+ <=> Aflatoxin B1-exo-8,9-epoxide + H2O + NADP+ (R09408, EC 1.14.14.1). Catalysed by cytochrome P450 family 1 subfamily A2: CYP1A2.
  Aflatoxin B1-exo-8,9-epoxide => Aflatoxin B1exo-8,9-epoxide-GSH. Aflatoxin B1-exo-8,9-epoxide + Glutathione <=> Aflatoxin B1exo-8,9-epoxide-GSH (R09409, EC 2.5.1.18). Catalysed by glutathione S-transferase: GSTT4, GSTO2, GSTA4, 100153094, 100510917, GSTM3, 100526118, MGST2, 106510200, 110260348, 110260350, GSTO1, MGST1, GSTA1, MGST3, 780435; prostaglandin-H2 D-isomerase / glutathione transferase: HPGDS; glutathione S-transferase kappa 1: GSTK1; glutathione S-transferase P: 100739163, 100739508.
  Aflatoxin B1-exo-8,9-epoxide => Aflatoxin B1 diol. Aflatoxin B1-exo-8,9-epoxide + H2O <=> Aflatoxin B1 diol (R09410, EC 3.3.2.9). Catalysed by microsomal epoxide hydrolase: EPHX1.
  Aflatoxin B1 dialdehyde <=> 1,2,3,4-Tetrahydro-alpha,7-dihydroxy-beta-(hydroxymethyl)-9-methoxy-3,4-dioxocyclopenta[c][1]benzopyran-6-propanal (R09412). Catalysed by aflatoxin B1 aldehyde reductase: AKR7A2 (100511331).
  1,2,3,4-Tetrahydro-alpha,7-dihydroxy-beta-(hydroxymethyl)-9-methoxy-3,4-dioxocyclopenta[c][1]benzopyran-6-propanal <=> 6-[2,3-Dihydroxy-1-(hydroxymethyl)propyl]-1,2-dihydro-7-hydroxy-9-methoxy-cyclopenta[c][1]benzopyran-3,4-dione (R09414). Catalysed by aflatoxin B1 aldehyde reductase: AKR7A2.
  Aflatoxin B1 dialdehyde <=> alpha-(1,2-Dihydroxyethyl)-1,2,3,4-tetrahydro-7-hydroxy-9-methoxy-3,4-dioxocyclopenta[c][1]benzopyran-6-acetaldehyde (R09413). Catalysed by aflatoxin B1 aldehyde reductase: AKR7A2.
  alpha-(1,2-Dihydroxyethyl)-1,2,3,4-tetrahydro-7-hydroxy-9-methoxy-3,4-dioxocyclopenta[c][1]benzopyran-6-acetaldehyde <=> 6-[2,3-Dihydroxy-1-(hydroxymethyl)propyl]-1,2-dihydro-7-hydroxy-9-methoxy-cyclopenta[c][1]benzopyran-3,4-dione (R09415). Catalysed by aflatoxin B1 aldehyde reductase: AKR7A2.
  7,12-Dimethylbenz[a]anthracene => 1a,11b-Dihydro-4,9-dimethylbenz[a]anthra[3,4-b]oxirene. 7,12-Dimethylbenz[a]anthracene + Oxygen + NADPH + H+ <=> 1a,11b-Dihydro-4,9-dimethylbenz[a]anthra[3,4-b]oxirene + H2O + NADP+ (R09416, EC 1.14.14.1). Catalysed by cytochrome P450 family 1 subfamily B1: CYP1B1.
  1a,11b-Dihydro-4,9-dimethylbenz[a]anthra[3,4-b]oxirene => trans-3,4-Dihydro-3,4-dihydroxy-7,12-dimethylbenz[a]anthracene. 1a,11b-Dihydro-4,9-dimethylbenz[a]anthra[3,4-b]oxirene + H2O <=> trans-3,4-Dihydro-3,4-dihydroxy-7,12-dimethylbenz[a]anthracene (R09417, EC 3.3.2.9). Catalysed by microsomal epoxide hydrolase: EPHX1.
  trans-3,4-Dihydro-3,4-dihydroxy-7,12-dimethylbenz[a]anthracene => (1aalpha,2beta,3alpha,11calpha)-1a,2,3,11c-Tetrahydro-6,11-dimethylbenzo[6,7]phenanthro[3,4-b]oxirene-2,3-diol. trans-3,4-Dihydro-3,4-dihydroxy-7,12-dimethylbenz[a]anthracene + Oxygen + NADPH + H+ <=> (1aalpha,2beta,3alpha,11calpha)-1a,2,3,11c-Tetrahydro-6,11-dimethylbenzo[6,7]phenanthro[3,4-b]oxirene-2,3-diol + H2O + NADP+ (R09418, EC 1.14.14.1). Catalysed by cytochrome P450 family 1 subfamily A1: CYP1A1; cytochrome P450 family 1 subfamily B1: CYP1B1.
  4-(N-Nitrosomethylamino)-1-(3-pyridyl)-1-butanone => 4-(Methylnitrosamino)-1-(3-pyridyl)-1-butanol. 4-(N-Nitrosomethylamino)-1-(3-pyridyl)-1-butanone + NADPH + H+ <=> 4-(Methylnitrosamino)-1-(3-pyridyl)-1-butanol + NADP+ (R09420, EC 1.1.1.146, 1.1.1.184). Catalysed by carbonyl reductase 1: 100622246, 110256480, 110256481, 110256483, CBR1 (397143); carbonyl reductase 2: CBR2 (396780); carbonyl reductase 3: CBR3 (100512990); corticosteroid 11-beta-dehydrogenase isozyme 1: HSD11B1L (100512268), HSD11B1 (397480).
  Links 4-(Methylnitrosamino)-1-(3-pyridyl)-1-butanol and 4-(Methylnitrosamino)-1-(3-pyridyl)-1-butanol glucuronide. 4-(Methylnitrosamino)-1-(3-pyridyl)-1-butanol + UDP-glucuronate <=> 4-(Methylnitrosamino)-1-(3-pyridyl)-1-butanol glucuronide + UDP (R09426, EC 2.4.1.17). Catalysed by glucuronosyltransferase: UGT1A6, UGT2B31, 100515222, 100515394, 100515741, 100516628, 100623255, 100623504, 100624700, 100624788, 100624891, 110262116.
  Links 4-(Methylnitrosamino)-1-(3-pyridyl)-1-butanol and NNAL-N-glucuronide. 4-(Methylnitrosamino)-1-(3-pyridyl)-1-butanol + UDP-glucuronate <=> NNAL-N-glucuronide + UDP (R09427, EC 2.4.1.17). Catalysed by glucuronosyltransferase: UGT1A6, UGT2B31, 100515222, 100515394, 100515741, 100516628, 100623255, 100623504, 100624700, 100624788, 100624891, 110262116.
  4-(N-Nitrosomethylamino)-1-(3-pyridyl)-1-butanone => 4-[(Hydroxymethyl)nitrosoamino]-1-(3-pyridinyl)-1-butanone. 4-(N-Nitrosomethylamino)-1-(3-pyridyl)-1-butanone + Oxygen + NADPH + H+ <=> 4-[(Hydroxymethyl)nitrosoamino]-1-(3-pyridinyl)-1-butanone + H2O + NADP+ (R09421, EC 1.14.14.-). Catalysed by cytochrome P450 family 2 subfamily E1: CYP2E1.
  4-(N-Nitrosomethylamino)-1-(3-pyridyl)-1-butanone => 4-Hydroxy-4-(methylnitrosoamino)-1-(3-pyridinyl)-1-butanone. 4-(N-Nitrosomethylamino)-1-(3-pyridyl)-1-butanone + Oxygen + NADPH + H+ <=> 4-Hydroxy-4-(methylnitrosoamino)-1-(3-pyridinyl)-1-butanone + H2O + NADP+ (R09423, EC 1.14.14.1). Catalysed by cytochrome P450 family 1 subfamily A1: CYP1A1.
  7-Hydroxymethyl-12-methylbenz[a]anthracene => 7-Hydroxymethyl-12-methylbenz[a]anthracene sulfate. 7-Hydroxymethyl-12-methylbenz[a]anthracene + 3'-Phosphoadenylyl sulfate <=> 7-Hydroxymethyl-12-methylbenz[a]anthracene sulfate + Adenosine 3',5'-bisphosphate (R09444, EC 2.8.2.14). Catalysed by bile-salt sulfotransferase: SULT2A1 (641359).
  7,12-Dimethylbenz[a]anthracene => 7,12-Dimethylbenz[a]anthracene 5,6-oxide. 7,12-Dimethylbenz[a]anthracene + Oxygen + NADPH + H+ <=> 7,12-Dimethylbenz[a]anthracene 5,6-oxide + H2O + NADP+ (R09442, EC 1.14.14.1). Catalysed by cytochrome P450 family 1 subfamily A1: CYP1A1; cytochrome P450 family 1 subfamily B1: CYP1B1.
  7,12-Dimethylbenz[a]anthracene 5,6-oxide => trans-5,6-Dihydro-5,6-dihydroxy-7,12-dimethylbenz[a]anthracene. 7,12-Dimethylbenz[a]anthracene 5,6-oxide + H2O <=> trans-5,6-Dihydro-5,6-dihydroxy-7,12-dimethylbenz[a]anthracene (R09443, EC 3.3.2.9). Catalysed by microsomal epoxide hydrolase: EPHX1.

Name of this pathway: Metabolism of xenobiotics by cytochrome P450 - Sus scrofa (pig)
KEGG pathway ssc00980
Class: Metabolism > Xenobiotics biodegradation and metabolism
